One subsystem of EMBL GEMs Streptomyces griseus subsp griseus NBRC 13350, a genome-scale metabolic model of Streptomyces griseus subsp griseus NBRC 13350: 98 reactions and 120 genes.
The model file names no subsystems; reactions are grouped by the subsystem or pathway that their identifiers have in BiGG, VMH, KEGG or MetaCyc, so a group may be only a fragment of its pathway.

1. S-Propane-1,2-diol facilitated transport
   (S)-Propane-1,2-diol [extracellular space] <-> (S)-Propane-1,2-diol [cytosol]
   Genes: WP_012381932.1

2. Lacaldehyde reductase (S-propane-1,2-diol forming), EC 1.1.1.77
   H+ + L-Lactaldehyde + NADH <-> (S)-Propane-1,2-diol + NAD+  (cytosol)

3. 2hh24dd hydratase
   H2O + 2-Hydroxyhepta-2-4-dienedioate -> 2,4-Dihydroxyhept-2-enedioate  (cytosol)
   Genes: WP_012381339.1

4. 2,4-dihydroxyhept-2-ene-1,7-dioic acid aldolase, EC 4.1.2.52
   2,4-Dihydroxyhept-2-enedioate -> Pyruvate + Succinic semialdehyde  (cytosol)

5. Methylisocitrate lyase, EC 4.1.3.30
   Methylisocitrate <-> Pyruvate + Succinate  (cytosol)
   Genes: WP_003964639.1

6. 3-hydroxycinnamate hydroxylase, EC 1.14.13.127
   3-hydroxycinnamic acid + H+ + NADH + O2 -> 2,3-dihydroxicinnamic acid + H2O + NAD+  (cytosol)
   Genes: WP_012378391.1

7. 2,3-dihydroxycinnamate 1,2-dioxygenase, EC 1.13.11.16
   2,3-dihydroxicinnamic acid + O2 -> H+ + 2-hydroxy-6-ketononatrienedioate  (cytosol)

8. 2-hydroxy-6-ketononotrienedioate hydrolase, EC 3.7.1.14
   H2O + 2-hydroxy-6-ketononatrienedioate -> Fumarate + H+ + 2-Oxopent-4-enoate  (cytosol)

9. 2-oxopent-4-enoate hydratase, EC 4.2.1.80
   H2O + 2-Oxopent-4-enoate -> 4-Hydroxy-2-oxopentanoate  (cytosol)

10. 3-(3-hydroxy-phenyl)propionate hydroxylase, EC 1.14.13.127
   3-(3-hydroxy-phenyl)propionate + H+ + NADH + O2 -> 3-(2,3-Dihydroxyphenyl)propanoate + H2O + NAD+  (cytosol)
   Genes: WP_012378391.1

11. 2,3-dihydroxypheylpropionate 1,2-dioxygenase, EC 1.13.11.16
   3-(2,3-Dihydroxyphenyl)propanoate + O2 -> H+ + 2-Hydroxy-6-oxonona-2,4-diene-1,9-dioate  (cytosol)

12. 2-hydroxy-6-ketonona-2,4-dienedioic acid hydrolase, EC 3.7.1.14
   H2O + 2-Hydroxy-6-oxonona-2,4-diene-1,9-dioate -> H+ + 2-Oxopent-4-enoate + Succinate  (cytosol)

13. 5-dehydro-D-gluconate reductase, EC 1.1.1.69
   5-Dehydro-D-gluconate + H+ + NADPH <-> D-Gluconate + NADP+  (cytosol)
   Genes: WP_012378412.1

14. Gluconokinase, EC 2.7.1.12
   ATP + D-Gluconate -> 6-Phospho-D-gluconate + ADP + H+  (cytosol)
   Genes: WP_042498858.1

15. Arbutin 6-phosphate glucohydrolase, EC 3.2.1.86
   Arbutin 6-phosphate + H2O -> D-Glucose 6-phosphate + Hydroquinone  (cytosol)
   Genes: WP_003969122.1 or WP_012378526.1

16. Phosphoglucomutase, EC 5.4.2.5
   D-Glucose 1-phosphate <-> D-Glucose 6-phosphate  (cytosol)
   Genes: WP_012380383.1 or WP_012381039.1 or WP_012381983.1 or WP_012382164.1

17. Alpha,alpha-trehalose-phosphate synthase (UDP-forming), EC 2.4.1.15
   D-Glucose 6-phosphate + UDPglucose -> H+ + Alpha,alpha'-Trehalose 6-phosphate + UDP  (cytosol)
   Genes: WP_012379742.1

18. Trehalose-phosphatase, EC 3.1.3.12
   H2O + Alpha,alpha'-Trehalose 6-phosphate -> Phosphate + Trehalose  (cytosol)
   Genes: WP_003967351.1

19. Maltose trehalose isomerase, EC 5.4.99.16
   Trehalose <-> Maltose  (cytosol)
   Genes: WP_003966184.1 or WP_003966185.1

20. Amylomaltase (maltotriose), EC 2.4.1.25
   Maltose + Maltotriose -> D-Glucose + Maltotetraose  (cytosol)
   Genes: WP_012380941.1

21. Xylose isomerase, EC 5.3.1.5
   D-Glucose <-> D-Fructose  (cytosol)
   Genes: WP_003964962.1

22. Hexokinase (D-fructose:ATP), EC 2.7.1.4
   ATP + D-Fructose -> ADP + D-Fructose 6-phosphate + H+  (cytosol)
   Genes: WP_012381703.1 or WP_012382087.1

23. Mannose-6-phosphate isomerase, EC 5.3.1.8
   D-Mannose 6-phosphate <-> D-Fructose 6-phosphate  (cytosol)
   Genes: WP_003968736.1

24. Amylomaltase (maltotetraose), EC 2.4.1.25
   Maltose + Maltotetraose -> D-Glucose + Maltopentaose  (cytosol)
   Genes: WP_012380941.1

25. Amylomaltase (maltopentaose), EC 2.4.1.25
   Maltose + Maltopentaose -> D-Glucose + Maltohexaose  (cytosol)
   Genes: WP_012380941.1

26. Amylomaltase (maltohexaose), EC 2.4.1.25
   Maltose + Maltohexaose -> D-Glucose + Maltoheptaose  (cytosol)
   Genes: WP_012380941.1

27. Maltooligosyltrehalose synthase (maltopentaose)
   Maltopentaose -> Maltotriosyltrehalose  (cytosol)

28. Maltooligosyltrehalose trehalohydrolase (maltotriosyltrehalose)
   H2O + Maltotriosyltrehalose -> Maltotriose + Trehalose  (cytosol)

29. N-acetylmuramate 6-phosphate hydrolase, EC 4.2.1.126
   N-acetylmuramate 6-phosphate + H2O -> N-Acetyl-D-glucosamine 6-phosphate + D-Lactate  (cytosol)
   Genes: WP_003967319.1

30. N-acetylglucosamine-6-phosphate deacetylase, EC 3.5.1.25
   N-Acetyl-D-glucosamine 6-phosphate + H2O -> Acetate + D-Glucosamine 6-phosphate  (cytosol)
   Genes: WP_003968228.1

31. Glucosamine-6-phosphate deaminase, EC 3.5.99.6
   D-Glucosamine 6-phosphate + H2O -> D-Fructose 6-phosphate + Ammonium  (cytosol)
   Genes: WP_012377675.1 or WP_012379095.1

32. N-acetylmannosamine 6-phosphate epimerase, EC 5.1.3.9
   N-Acetyl-D-mannosamine 6-phosphate <-> N-Acetyl-D-glucosamine 6-phosphate  (cytosol)
   Genes: WP_012381940.1

33. Alcohol dehydrogenase (glycerol), EC 1.1.1.72
   D-Glyceraldehyde + H+ + NADH <-> Glycerol + NAD+  (cytosol)
   Genes: WP_012379608.1

34. Glycerol kinase, EC 2.7.1.30
   ATP + Glycerol -> ADP + Glycerol 3-phosphate + H+  (cytosol)
   Genes: WP_012381931.1

35. Glycerol-3-phosphatase, EC 3.1.3.21
   Glycerol 3-phosphate + H2O -> Glycerol + Phosphate  (cytosol)
   Genes: WP_012381123.1

36. Aldehyde dehydrogenase (phenylacetaldehyde, NAD), EC 1.2.1.5
   H2O + NAD+ + Phenylacetaldehyde <-> 2 H+ + NADH + Phenylacetic acid  (cytosol)
   Genes: WP_012377733.1 or WP_012381969.1 or WP_078562790.1

37. Phenylacetate-CoA ligase, EC 6.2.1.30
   ATP + CoA + Phenylacetic acid -> AMP + Phenylacetyl-CoA + Diphosphate  (cytosol)
   Genes: WP_003970504.1 or WP_012381222.1 or WP_012382236.1

38. Ring 1,2-phenylacetyl-CoA epoxidase (NADPH)
   H+ + NADPH + O2 + Phenylacetyl-CoA -> H2O + NADP+ + Ring 1,2-epoxyphenylacetyl-CoA  (cytosol)
   Genes: WP_003967921.1 and WP_003967922.1 and WP_003967924.1 and WP_012380106.1 and WP_012380107.1

39. Ring 1,2-epoxyphenylacetyl-CoA isomerase (oxepin-CoA forming)
   Ring 1,2-epoxyphenylacetyl-CoA <-> 2-oxepin-2(3H)-ylideneacetyl-CoA  (cytosol)
   Genes: WP_012379155.1 or WP_012379601.1

40. Oxepin-CoA hydrolase/ 3-oxo-5,6-dehydrosuberyl-CoA semialdehyde dehydrogenase (NADP+)
   2-oxepin-2(3H)-ylideneacetyl-CoA + 2 H2O + NADP+ -> 3-oxo-5,6-dehydrosuberyl-CoA + 2 H+ + NADPH  (cytosol)

41. 3-oxo-5,6-dehydrosuberyl-CoA thiolase, EC 2.3.1.223
   3-oxo-5,6-dehydrosuberyl-CoA + CoA -> 2,3-dehydroadipyl-CoA + Acetyl-CoA  (cytosol)
   Genes: (WP_012378562.1 and WP_012379155.1) or (WP_012378562.1 and WP_012379601.1)

42. 2,3-dehydroadipyl-CoA hydratase, EC 4.2.1.17
   2,3-dehydroadipyl-CoA + H2O <-> (3S)-3-Hydroxyadipyl-CoA  (cytosol)
   Genes: WP_012378563.1 or WP_012382253.1

43. 3-hydroxyadipyl-CoA dehydrogenase (NAD+), EC 1.1.1.35
   (3S)-3-Hydroxyadipyl-CoA + NAD+ <-> H+ + NADH + 3-Oxoadipyl-CoA  (cytosol)
   Genes: WP_012378489.1

44. Aldehyde dehydrogenase (propanal, NADP)
   H2O + NADP+ + Propanal -> 2 H+ + NADPH + Propionate (n-C3:0)  (cytosol)
   Genes: WP_012377723.1

45. Acetate-CoA ligase (ADP-forming), EC 6.2.1.13
   ATP + CoA + Propionate (n-C3:0) -> ADP + Phosphate + Propanoyl-CoA  (cytosol)
   Genes: WP_012381736.1

46. 2-methylcitrate synthase, EC 2.3.3.5
   H2O + Oxaloacetate + Propanoyl-CoA -> 2-Methylcitrate + CoA + H+  (cytosol)

47. Phosphate acetyltransferase, EC 2.3.1.8
   Phosphate + Propanoyl-CoA -> CoA + Propanoyl phosphate  (cytosol)

48. Propionate kinase, EC 2.7.2.15
   ADP + Propanoyl phosphate <-> ATP + Propionate (n-C3:0)  (cytosol)
   Genes: WP_003967351.1 or WP_042496093.1

49. Aldehyde dehydrogenase (butanal, NAD)
   Butanal + H2O + NAD+ -> Butyrate (n-C4:0) + 2 H+ + NADH  (cytosol)
   Genes: WP_003966761.1 or WP_012381691.1

50. Allantoate amidohydrolase, EC 3.5.3.9
   Allantoate + 2 H+ + 2 H2O -> CO2 + 2 Ammonium + (-)-Ureidoglycolate  (cytosol)
   Genes: WP_012380625.1

51. N-acetyl-D-mannosamine kinase, EC 2.7.1.60
   N-Acetyl-D-mannosamine + ATP -> N-Acetyl-D-mannosamine 6-phosphate + ADP + H+  (cytosol)

52. Arginine deiminase, EC 3.5.3.6
   L-Arginine + H2O -> L-Citrulline + Ammonium  (cytosol)
   Genes: WP_003964560.1 or WP_012378628.1

53. L-ascorbate 6-phosphate lactonase, EC 3.1.1.-
   L-ascorbate-6-phosphate + H2O -> 3-keto-L-gulonate-6-phosphate + H+  (cytosol)
   Genes: WP_012378193.1

54. 3-keto-L-gulonate 6-phosphate decarboxylase, EC 4.1.1.85
   3-keto-L-gulonate-6-phosphate + H+ -> CO2 + L-Xylulose 5-phosphate  (cytosol)

55. L-xylulose 5-phosphate 3-epimerase, EC 5.1.3.22
   L-Xylulose 5-phosphate -> L-Ribulose 5-phosphate  (cytosol)
   Genes: WP_003965003.1

56. L-ribulose-phosphate 4-epimerase, EC 5.1.3.4
   L-Ribulose 5-phosphate <-> D-Xylulose 5-phosphate  (cytosol)
   Genes: WP_012379419.1

57. 6-phospho-beta-glucosidase
   H2O + 6pgg c -> D-Glucose 6-phosphate + D-Glucose  (cytosol)
   Genes: WP_003969122.1 or WP_012378526.1

58. 3,5-cyclic-nucleotide phosphodiesterase
   H2O + Cyclic diguanosine monophosphate -> H+ + 5-Phosphoguanylyl(3->5)guanosine  (cytosol)
   Genes: WP_003964588.1 or WP_012378771.1 or WP_012380054.1 or WP_012380146.1 or WP_042496055.1 or WP_042497119.1

59. Dihydroxyacetone phosphotransferase, EC 2.7.1.121
   Dihydroxyacetone + Phosphoenolpyruvate -> Dihydroxyacetone phosphate + Pyruvate  (cytosol)
   Genes: WP_003970977.1 and WP_003970978.1 and WP_003970979.1 and WP_012381738.1 and WP_012382276.1

60. Tagatose-bisphosphate aldolase, EC 4.1.2.40
   D-Tagatose 1,6-biphosphate <-> Dihydroxyacetone phosphate + Glyceraldehyde 3-phosphate  (cytosol)

61. Deoxyribokinase, EC 2.7.1.15
   ATP + Deoxyribose -> 2-Deoxy-D-ribose 5-phosphate + ADP + H+  (cytosol)
   Genes: WP_012381335.1

62. Deoxyribose-phosphate aldolase, EC 4.1.2.4
   2-Deoxy-D-ribose 5-phosphate -> Acetaldehyde + Glyceraldehyde 3-phosphate  (cytosol)
   Genes: WP_003964019.1 or WP_003966760.1

63. Aldehyde dehydrogenase (acetaldehyde, NAD), EC 1.2.1.5
   Acetaldehyde + H2O + NAD+ -> Acetate + 2 H+ + NADH  (cytosol)
   Genes: WP_003966761.1 or WP_012377723.1 or WP_012377733.1 or WP_012381134.1 or WP_012381691.1 or WP_078562790.1

64. Aldehyde dehydrogenase (acetaldehyde, NADP), EC 1.2.1.5
   Acetaldehyde + H2O + NADP+ -> Acetate + 2 H+ + NADPH  (cytosol)
   Genes: WP_012377723.1

65. D(-)-tartrate dehydratase, EC 4.2.1.81
   D-tartrate -> H2O + Oxaloacetate  (cytosol)
   Genes: WP_003966597.1

66. Formyl-CoA Transferase, EC 2.8.3.16
   Formyl-CoA + Oxalate <-> Formate + Oxalyl-CoA  (cytosol)
   Genes: WP_003970093.1

67. Fructose-1-phosphate kinase, EC 2.7.1.56
   ATP + D-Fructose 1-phosphate -> ADP + D-Fructose 1,6-bisphosphate + H+  (cytosol)
   Genes: WP_003968227.1 or WP_003971187.1

68. Galactitol-1-phosphate dehydrogenase, EC 1.1.1.251, 1.1.1.
   Galactitol 1-phosphate + NAD+ <-> H+ + NADH + D-Tagatose 6-phosphate  (cytosol)
   Genes: WP_003964296.1

69. Phosphofructokinase, EC 2.7.1.56
   ATP + D-Tagatose 6-phosphate -> ADP + H+ + D-Tagatose 1,6-biphosphate  (cytosol)
   Genes: WP_003968227.1 or WP_003971187.1

70. Hydroxypyruvate isomerase, EC 5.3.1.22
   Hydroxypyruvate <-> 2-Hydroxy-3-oxopropanoate  (cytosol)
   Genes: WP_003965361.1

71. Tartronate semialdehyde reductase, EC 1.1.1.60
   2-Hydroxy-3-oxopropanoate + H+ + NADH <-> (R)-Glycerate + NAD+  (cytosol)
   Genes: WP_003965362.1

72. Hydroxypyruvate reductase (NADH), EC 1.1.1.81
   H+ + Hydroxypyruvate + NADH -> (R)-Glycerate + NAD+  (cytosol)
   Genes: WP_012381282.1 or WP_012382195.1

73. Ketoinositol reductase
   Myo-Inositol + NADP+ <-> H+ + NADPH + 2-Inosose  (cytosol)
   Genes: WP_012378312.1 or WP_012381622.1

74. B-galactosidase, EC 3.2.1.23
   H2O + Lactose -> D-Galactose + D-Glucose  (cytosol)
   Genes: WP_042496475.1 or WP_042497746.1

75. Galactokinase, EC 2.7.1.6
   ATP + D-Galactose <-> ADP + Alpha-D-Galactose 1-phosphate + H+  (cytosol)
   Genes: WP_012380557.1

76. B-galactosidase, EC 3.2.1.23
   H2O + Lactose -> D-Galactose + D-Glucose  (periplasm)
   Genes: WP_042496475.1

77. Lactaldehyde dehydrogenase, EC 1.2.1.22
   H2O + L-Lactaldehyde + NAD+ -> 2 H+ + L-Lactate + NADH  (cytosol)
   Genes: WP_003966761.1 or WP_012377723.1 or WP_012377733.1 or WP_012379608.1 or WP_012381691.1 or WP_078562790.1

78. Methylmalonyl-CoA mutase
   Succinyl-CoA -> (S)-Methylmalonyl-CoA  (cytosol)
   Genes: WP_003965072.1

79. Methylmalonyl-CoA epimerase, EC 5.1.99.1
   (R)-Methylmalonyl-CoA <-> (S)-Methylmalonyl-CoA  (cytosol)
   Genes: WP_003966225.1 or WP_042495649.1

80. Methylmalonyl-CoA mutase, EC 5.4.99.2
   Succinyl-CoA -> (R)-Methylmalonyl-CoA  (cytosol)
   Genes: WP_003965072.1 or (AB0O73_RS27805 [WP_003966859_1] and WP_012378991.1) or (WP_003971063.1 and WP_012382181.1)

81. Phosphoglycolate phosphatase, EC 3.1.3.18
   2-Phosphoglycolate + H2O -> Glycolate + Phosphate  (cytosol)
   Genes: WP_003967297.1 or WP_012380383.1 or WP_012380447.1 or WP_012380798.1 or WP_012382113.1

82. Glycolate oxidase
   Glycolate + Ubiquinone-8 -> Glyoxylate + Ubiquinol-8  (cytosol)
   Genes: WP_012380734.1

83. Glycolate oxidase
   Glycolate + Menaquinone 8 -> Glyoxylate + Menaquinol 8  (cytosol)
   Genes: WP_012380734.1

84. Glycolate oxidase
   2-Demethylmenaquinone 8 + Glycolate -> 2-Demethylmenaquinol 8 + Glyoxylate  (cytosol)
   Genes: WP_012380734.1

85. Phosphomannomutase, EC 5.4.2.8
   D-Mannose 1-phosphate <-> D-Mannose 6-phosphate  (cytosol)
   Genes: WP_003966930.1 or WP_003970457.1 or WP_012379336.1 or WP_012380657.1

86. Mannose 6-phosphate phosphatase
   H2O + D-Mannose 6-phosphate -> D-Mannose + Phosphate  (cytosol)
   Genes: WP_012381478.1

87. Hexokinase (D-mannose:ATP), EC 2.7.1.7
   ATP + D-Mannose -> ADP + H+ + D-Mannose 6-phosphate  (cytosol)
   Genes: WP_012381703.1

88. Phosphopentomutase, EC 5.4.2, 5.4.2.2, 5.4.2.7
   Alpha-D-Ribose 1-phosphate <-> Alpha-D-Ribose 5-phosphate  (cytosol)
   Genes: WP_012382300.1

89. Ribokinase, EC 2.7.1.15
   ATP + D-Ribose -> ADP + H+ + Alpha-D-Ribose 5-phosphate  (cytosol)
   Genes: WP_012377562.1 or WP_012378297.1 or WP_012381016.1 or WP_012381335.1

90. Taurine dioxygenase, EC 1.14.11.17
   2-Oxoglutarate + O2 + Taurine -> Aminoacetaldehyde + CO2 + H+ + Sulfite + Succinate  (cytosol)
   Genes: WP_012379563.1

91. UDPglucose 4-epimerase, EC 5.1.3.2
   UDPglucose <-> UDPgalactose  (cytosol)
   Genes: WP_003966398.1 or WP_003966459.1 or WP_012380556.1 or WP_012380987.1 or WP_012381422.1 or WP_012382111.1 or WP_012382143.1 or WP_030705999.1

92. 3-methyl-2-oxopentanoate dehydrogenase (ferredoxin)
   (S)-3-Methyl-2-oxopentanoate + CoA + Ferredoxin (oxidized form 4:2) <-> CO2 + H+ + 2-Methylbutanoyl-CoA + Ferredoxin (reduced form 4:2)  (cytosol)

93. Xylose isomerase, EC 5.3.1.5
   D-Xylose <-> D-Xylulose  (cytosol)
   Genes: WP_003964962.1

94. Xylulokinase, EC 2.7.1.17
   ATP + D-Xylulose -> ADP + H+ + D-Xylulose 5-phosphate  (cytosol)
   Genes: WP_003969334.1 or WP_042495671.1

95. Gamma-glutamyl-gamma aminobutyric acid dehydrogenase, EC 1.2.1.-
   Gamma-glutamyl-gamma-butyraldehyde + H2O + NADP+ <-> Gamma-glutamyl-gamma aminobutyric acid + 2 H+ + NADPH  (cytosol)
   Genes: WP_012377733.1

96. Gamma-glutamyl-gamma-aminobutyric acid hydrolase, EC 3.5.1.94
   Gamma-glutamyl-gamma aminobutyric acid + H2O -> 4-Aminobutanoate + L-Glutamate  (cytosol)

97. Gamma glutamyl putrescine synthase, EC 6.3.1.11
   ATP + L-Glutamate + Putrescine -> ADP + Gamma-glutamyl-putrescine + H+ + Phosphate  (cytosol)

98. Gamma glutamyl putrescine oxidase
   Gamma-glutamyl-putrescine + H2O + O2 -> Gamma-glutamyl-gamma-butyraldehyde + Hydrogen peroxide + Ammonium  (cytosol)
   Genes: WP_012380320.1 or WP_042495970.1

Genes: WP_012381932.1, WP_012381339.1, WP_012378391.1, WP_012378412.1, WP_003969122.1, WP_012378526.1, WP_012381736.1, WP_003967319.1, WP_003968228.1, WP_012379608.1, WP_012377733.1, WP_012381969.1, WP_078562790.1, WP_003966761.1, WP_012377723.1, WP_012381134.1, WP_012381691.1, WP_012380625.1, WP_012380941.1, WP_012381940.1, WP_003964560.1, WP_012378628.1, WP_012378193.1, WP_003964588.1, WP_012378771.1, WP_012380054.1, WP_012380146.1, WP_042496055.1, WP_042497119.1, WP_012378563.1, WP_012382253.1, WP_003970977.1, WP_003970978.1, WP_003970979.1, WP_012381738.1, WP_012382276.1, WP_012381335.1, WP_003964019.1, WP_003966760.1, WP_003966597.1, WP_003970093.1, WP_003968227.1, WP_003971187.1, WP_012381123.1, WP_012377675.1, WP_012379095.1, WP_012380557.1, WP_012380320.1, WP_042495970.1, WP_003964296.1, WP_012380734.1, WP_012381931.1, WP_042498858.1, WP_012378489.1, WP_012381703.1, WP_012382087.1, WP_003965361.1, WP_012381282.1, WP_012382195.1, WP_012378312.1, WP_012381622.1, WP_042496475.1, WP_042497746.1, WP_003968736.1, WP_003964639.1, WP_003966225.1, WP_042495649.1, WP_003965072.1, AB0O73_RS27805, WP_012378991.1, WP_003971063.1, WP_012382181.1, WP_012381478.1, WP_003966184.1, WP_003966185.1, WP_012378562.1, WP_012379155.1, WP_012379601.1, WP_003967921.1, WP_003967922.1, WP_003967924.1, WP_012380106.1, WP_012380107.1, WP_003970504.1, WP_012381222.1, WP_012382236.1, WP_003967297.1, WP_012380383.1, WP_012380447.1, WP_012380798.1, WP_012382113.1, WP_012381039.1, WP_012381983.1, WP_012382164.1, WP_003966930.1, WP_003970457.1, WP_012379336.1, WP_012380657.1, WP_003967351.1, WP_042496093.1, WP_012382300.1, WP_012377562.1, WP_012378297.1, WP_012381016.1, WP_012379419.1, WP_012379563.1, WP_012379742.1, WP_003965362.1, WP_003966398.1, WP_003966459.1, WP_012380556.1, WP_012380987.1, WP_012381422.1, WP_012382111.1, WP_012382143.1, WP_030705999.1, WP_003965003.1, WP_003964962.1, WP_003969334.1, WP_042495671.1

Subsystem: Alternate Carbon Metabolism